Flavonoid biosynthesis - Cucumis sativus (cucumber)
KEGG pathway csv00941
Organism: Cucumis sativus (cucumber) (Eukaryotes > Plants > Eudicots > Cucumber family)
Genes are placed on KEGG's reference pathway by orthology. The organism may not use every step.
Class: Metabolism > Biosynthesis of other secondary metabolites

Flavonoids are a major class of plant secondary metabolites that serves a multitude of functions including pigments and antioxidant activity. Flavonoids are synthesized from phenylpropanoid derivatives by condensation with malonyl-CoA. For example, condensation of p-coumaroyl-CoA (C6-C3) with three malonyl-CoA (C3) molecules results in naringenin chalcone with a diphenylpropane (C6-C3-C6) unit, which is converted to naringenin with the flavone (2-phenylchromen-4-one) backbone by conjugate ring closure. These and further modifications yield a variety of structural forms including chalcones, flavanones, dihyroflavonols, and flavans, anthocyanins, flavones and flavonols, and isoflavonoids.

Flavanone biosynthesis, p-coumaroyl-CoA => liquiritigenin (module M00940, partly present):
1) p-Coumaroyl-CoA => Isoliquiritigenin. p-Coumaroyl-CoA + 3 Malonyl-CoA + NADPH + H+ <=> Isoliquiritigenin + 4 CoA + 3 CO2 + NADP+ + H2O (R06568, EC 2.3.1.170). Catalysed by chalcone synthase: 101205211.
2) Isoliquiritigenin <=> Liquiritigenin (R06556, EC 5.5.1.6). Catalysed by chalcone isomerase: 101218716, 101221017.

Further reactions:
  Naringenin => Dihydrokaempferol. Naringenin + 2-Oxoglutarate + Oxygen <=> Dihydrokaempferol + Succinate + CO2 (R02444, EC 1.14.11.9). Catalysed by naringenin 3-dioxygenase: 101206443, 101215613.
  Naringenin => Eriodictyol. Naringenin + [Reduced NADPH---hemoprotein reductase] + Oxygen <=> Eriodictyol + [Oxidized NADPH---hemoprotein reductase] + H2O (R02442, EC 1.14.14.82). Catalysed by flavonoid 3'-monooxygenase: 101207160.
  Eriodictyol => Taxifolin. Eriodictyol + 2-Oxoglutarate + Oxygen <=> Taxifolin + Succinate + CO2 (R03640, EC 1.14.11.9). Catalysed by naringenin 3-dioxygenase: 101206443, 101215613.
  Taxifolin => Quercetin. Taxifolin + 2-Oxoglutarate + Oxygen <=> Quercetin + Succinate + CO2 + H2O (R02160, EC 1.14.20.6). Catalysed by flavonol synthase: 101219245.
  Dihydromyricetin => Myricetin. Dihydromyricetin + 2-Oxoglutarate + Oxygen <=> Myricetin + Succinate + CO2 + H2O (R06539, EC 1.14.20.6). Catalysed by flavonol synthase: 101219245.
  Pentahydroxyflavanone => Dihydromyricetin. Pentahydroxyflavanone + 2-Oxoglutarate + Oxygen <=> Dihydromyricetin + Succinate + CO2 (R05039, EC 1.14.11.9). Catalysed by naringenin 3-dioxygenase: 101206443, 101215613.
  Apigenin => Luteolin. Apigenin + [Reduced NADPH---hemoprotein reductase] + Oxygen <=> Luteolin + [Oxidized NADPH---hemoprotein reductase] + H2O (R06537, EC 1.14.14.82). Catalysed by flavonoid 3'-monooxygenase: 101207160.
  Dihydrokaempferol => Taxifolin. Dihydrokaempferol + [Reduced NADPH---hemoprotein reductase] + Oxygen <=> Taxifolin + [Oxidized NADPH---hemoprotein reductase] + H2O (R03124, EC 1.14.14.82). Catalysed by flavonoid 3'-monooxygenase: 101207160.
  Dihydrokaempferol => Kaempferol. Dihydrokaempferol + 2-Oxoglutarate + Oxygen <=> Kaempferol + Succinate + CO2 + H2O (R03126, EC 1.14.20.6). Catalysed by flavonol synthase: 101219245.
  Kaempferol => Quercetin. Kaempferol + [Reduced NADPH---hemoprotein reductase] + Oxygen <=> Quercetin + [Oxidized NADPH---hemoprotein reductase] + H2O (R06538, EC 1.14.14.82). Catalysed by flavonoid 3'-monooxygenase: 101207160.
  p-Coumaroyl-CoA => Naringenin chalcone. p-Coumaroyl-CoA + 3 Malonyl-CoA <=> Naringenin chalcone + 4 CoA + 3 CO2 (R01613, EC 2.3.1.74). Catalysed by chalcone synthase: 101205211.
  Naringenin chalcone => Naringenin. Naringenin <=> Naringenin chalcone (R02446, EC 5.5.1.6). Catalysed by chalcone isomerase: 101218716, 101221017.
  p-Coumaroyl-CoA => 4-Coumaroylshikimate. p-Coumaroyl-CoA + Shikimate <=> CoA + 4-Coumaroylshikimate (R02416, EC 2.3.1.133). Catalysed by shikimate O-hydroxycinnamoyltransferase: 101202947, 101206618, 101214857, 101222983, 101223215, 105435341.
  4-Coumaroylshikimate => 5-O-Caffeoylshikimic acid. 4-Coumaroylshikimate + [Reduced NADPH---hemoprotein reductase] + Oxygen <=> 5-O-Caffeoylshikimic acid + [Oxidized NADPH---hemoprotein reductase] + H2O (R06582, EC 1.14.14.96). Catalysed by 5-O-(4-coumaroyl)-D-quinate 3'-monooxygenase: 101217257.
  5-O-Caffeoylshikimic acid => Caffeoyl-CoA. 5-O-Caffeoylshikimic acid + CoA <=> Caffeoyl-CoA + Shikimate (R07433, EC 2.3.1.133). Catalysed by shikimate O-hydroxycinnamoyltransferase: 101202947, 101206618, 101214857, 101222983, 101223215, 105435341.
  Caffeoyl-CoA => Feruloyl-CoA. S-Adenosyl-L-methionine + Caffeoyl-CoA <=> S-Adenosyl-L-homocysteine + Feruloyl-CoA (R01942, EC 2.1.1.104). Catalysed by caffeoyl-CoA O-methyltransferase: 101205648, 101212121.
  Feruloyl-CoA => Homoeriodictyol chalcone. Feruloyl-CoA + 3 Malonyl-CoA <=> Homoeriodictyol chalcone + 4 CoA + 3 CO2 (R07989, EC 2.3.1.74). Catalysed by chalcone synthase: 101205211.
  Caffeoyl-CoA => Eriodictyol chalcone. Caffeoyl-CoA + 3 Malonyl-CoA <=> Eriodictyol chalcone + 4 CoA + 3 CO2 (R07988, EC 2.3.1.74). Catalysed by chalcone synthase: 101205211.
  p-Coumaroyl-CoA => p-Coumaroyl quinic acid. p-Coumaroyl-CoA + Quinate <=> CoA + p-Coumaroyl quinic acid (R07432, EC 2.3.1.133). Catalysed by shikimate O-hydroxycinnamoyltransferase: 101202947, 101206618, 101214857, 101222983, 101223215, 105435341.
  p-Coumaroyl quinic acid => Chlorogenate. p-Coumaroyl quinic acid + [Reduced NADPH---hemoprotein reductase] + Oxygen <=> Chlorogenate + [Oxidized NADPH---hemoprotein reductase] + H2O (R04342, EC 1.14.14.96). Catalysed by 5-O-(4-coumaroyl)-D-quinate 3'-monooxygenase: 101217257.
  Chlorogenate => Caffeoyl-CoA. Caffeoyl-CoA + Quinate <=> CoA + Chlorogenate (R01945, EC 2.3.1.133). Catalysed by shikimate O-hydroxycinnamoyltransferase: 101202947, 101206618, 101214857, 101222983, 101223215, 105435341.
  Dihydro-4-coumaroyl-CoA => Phloretin. Dihydro-4-coumaroyl-CoA + 3 Malonyl-CoA <=> Phloretin + 4 CoA + 3 CO2 (R12117, EC 2.3.1.74). Catalysed by chalcone synthase: 101205211.
  Butein <=> Butin (R07995, EC 5.5.1.6). Catalysed by chalcone isomerase: 101218716, 101221017.
  Butin => Fustin. Butin + 2-Oxoglutarate + Oxygen <=> Fustin + Succinate + CO2 (R07997, EC 1.14.11.9). Catalysed by naringenin 3-dioxygenase: 101206443, 101215613.
  Liquiritigenin => Garbanzol. Liquiritigenin + 2-Oxoglutarate + Oxygen <=> Garbanzol + Succinate + CO2 (R07996, EC 1.14.11.9). Catalysed by naringenin 3-dioxygenase: 101206443, 101215613.
  Garbanzol => Fustin. Garbanzol + [Reduced NADPH---hemoprotein reductase] + Oxygen <=> Fustin + [Oxidized NADPH---hemoprotein reductase] + H2O (R08032, EC 1.14.14.82). Catalysed by flavonoid 3'-monooxygenase: 101207160.
  Liquiritigenin => Butin. Liquiritigenin + [Reduced NADPH---hemoprotein reductase] + Oxygen <=> Butin + [Oxidized NADPH---hemoprotein reductase] + H2O (R08002, EC 1.14.14.82). Catalysed by flavonoid 3'-monooxygenase: 101207160.
  Cinnamoyl-CoA => Pinocembrin chalcone. Cinnamoyl-CoA + 3 Malonyl-CoA <=> Pinocembrin chalcone + 4 CoA + 3 CO2 (R07987, EC 2.3.1.74). Catalysed by chalcone synthase: 101205211.
  Pinocembrin chalcone <=> Pinocembrin (R07990, EC 5.5.1.6). Catalysed by chalcone isomerase: 101218716, 101221017.
  Pinocembrin => Pinobanksin. Pinocembrin + 2-Oxoglutarate + Oxygen <=> Pinobanksin + Succinate + CO2 (R07993, EC 1.14.11.9). Catalysed by naringenin 3-dioxygenase: 101206443, 101215613.
  Pinobanksin => Galangin. Pinobanksin + 2-Oxoglutarate + Oxygen <=> Galangin + Succinate + CO2 + H2O (R08082, EC 1.14.20.6). Catalysed by flavonol synthase: 101219245.
  Cinnamoyl-CoA => p-Coumaroyl-CoA. Cinnamoyl-CoA + [Reduced NADPH---hemoprotein reductase] + Oxygen <=> p-Coumaroyl-CoA + [Oxidized NADPH---hemoprotein reductase] + H2O (R08815, EC 1.14.14.91). Catalysed by trans-cinnamate 4-monooxygenase: 101204747, 101205537, 101205775, 101208511, 101221846, 105434566.

Modules complete in this genome:
  Flavanone biosynthesis, phenylalanine => naringenin (M00137)
